Highly calcium permeable nicotinic acetylcholine receptors

Organism: Mus musculus
Source: Reactome R-MMU-629597; GO: chemical synaptic transmission (GO:0007268)

Inferred computationally, by protein orthology, from the curated human pathway; names of forms and residue numbers follow that pathway's proteins.

Part of: Presynaptic nicotinic acetylcholine receptors

References, PMID: 14670366

Steps in order:

Step 1. Binding of acetylcholine to highly calcium permeable acetylcholine receptors
Inputs: Highly calcium permeable nicotinic acetylcholine receptors [plasma membrane] + AcCho [extracellular region]
Outputs: 0-acteylcholine bound to calcium permeable nictonic acteylcholine receptor complex [plasma membrane]
Where:
  Highly calcium permeable nicotinic acetylcholine receptors = any of Acetylcholine Receptors alpha4(3)-beta2(2), Acetylcholine Receptor (homomeric), Acetylcholine receptor alpha3-beta2-aplha5, Acetylcholine receptor alpha3-beta4-apha5, Acetylcholine receptor alpha6 beta3 beta4, Acetylcholine receptors alpha2(3) beta3(2), acetylcholine receptor alpha6 aplha4 beta3
  Acetylcholine Receptors alpha4(3)-beta2(2) = complex of 3 CHRNA4, 2 CHRNB2
  Acetylcholine Receptor (homomeric) = complex of 5 CHRNA1
  Acetylcholine receptor alpha3-beta2-aplha5 = complex of CHRNA3, CHRNB2, CHRNA5
  Acetylcholine receptor alpha3-beta4-apha5 = complex of CHRNA3, CHRNB4, CHRNA5
  Acetylcholine receptor alpha6 beta3 beta4 = complex of CHRNA6, CHRNB3, CHRNB4
  Acetylcholine receptors alpha2(3) beta3(2) = complex of 3 CHRNA2, 2 CHRNB3
  acetylcholine receptor alpha6 aplha4 beta3 = complex of CHRNA4, CHRNA6, CHRNB3
  AcCho = acetylcholine
  0-acteylcholine bound to calcium permeable nictonic acteylcholine receptor complex = complex of Highly calcium permeable nicotinic acetylcholine receptors, AcCho
References, PMID: 19059502
Leads to: step 2

Step 2. Activation of highly calcium permeable nicotinic acetylcholine receptors
Inputs: Ca2+ [extracellular region]
Outputs: Ca2+ [cytosol]
Catalyst: 0-acteylcholine bound to calcium permeable nictonic acteylcholine receptor complex [plasma membrane], ligand-gated monoatomic ion channel activity
References, PMID: 12810063, 10945867

Members (9): Chrna1, Chrna2, Chrna3, Chrna4, Chrna5, Chrna6, Chrnb2, Chrnb3, Chrnb4